Ribosome - Lentibacter algarum
KEGG pathway lalg03010
Organism: Lentibacter algarum (Prokaryotes > Bacteria > Alphaproteobacteria > Lentibacter)
The steps and any description are KEGG's general ones. This genome's genes are matched to them by orthology.
Class: Genetic Information Processing > Translation

Genes:
- rpsA (LentiSH36_00753): 30S ribosomal protein S1 [K02945]
- rpsB (LentiSH36_01228): 30S ribosomal protein S2 [K02967]
- rpsC (LentiSH36_00351): 30S ribosomal protein S3 [K02982]
- rpsD (LentiSH36_00256): 30S ribosomal protein S4 [K02986]
- rpsE (LentiSH36_00367): 30S ribosomal protein S5 [K02988]
- rpsF (LentiSH36_01431): 30S ribosomal protein S6 [K02990]
- rpsG (LentiSH36_00492): 30S ribosomal protein S7 [K02992]
- rpsH (LentiSH36_00364): 30S ribosomal protein S8 [K02994]
- rpsI (LentiSH36_01172): 30S ribosomal protein S9 [K02996]
- rpsJ (LentiSH36_00343): 30S ribosomal protein S10 [K02946]
- rpsK (LentiSH36_00375): 30S ribosomal protein S11 [K02948]
- rpsL (LentiSH36_00491): 30S ribosomal protein S12 [K02950]
- rpsM (LentiSH36_00374): 30S ribosomal protein S13 [K02952]
- rpsN (LentiSH36_00363): 30S ribosomal protein S14 [K02954]
- rpsO (LentiSH36_00058): 30S ribosomal protein S15 [K02956]
- rpsP (LentiSH36_02357): 30S ribosomal protein S16 [K02959]
- rpsQ (LentiSH36_00359): 30S ribosomal protein S17 [K02961]
- rpsR (LentiSH36_01432): 30S ribosomal protein S18 [K02963]
- rpsS (LentiSH36_00349): 30S ribosomal protein S19 [K02965]
- rpsT (LentiSH36_03007): 30S ribosomal protein S20 [K02968]
- rpsU2_1 (LentiSH36_02123): 30S ribosomal protein S21 [K02970]
- rpsU2_2 (LentiSH36_02503): 30S ribosomal protein S21 [K02970]
- rplA (LentiSH36_00483): 50S ribosomal protein L1 [K02863]
- rplB (LentiSH36_00348): 50S ribosomal protein L2 [K02886]
- rplC (LentiSH36_00344): 50S ribosomal protein L3 [K02906]
- rplD (LentiSH36_00345): 50S ribosomal protein L4 [K02926]
- rplE (LentiSH36_00362): 50S ribosomal protein L5 [K02931]
- rplF (LentiSH36_00365): 50S ribosomal protein L6 [K02933]
- rplL (LentiSH36_00485): 50S ribosomal protein L7/L12 [K02935]
- rplI (LentiSH36_01433): 50S ribosomal protein L9 [K02939]
- rplJ (LentiSH36_00484): 50S ribosomal protein L10 [K02864]
- rplK (LentiSH36_00482): 50S ribosomal protein L11 [K02867]
- rplM (LentiSH36_01171): 50S ribosomal protein L13 [K02871]
- rplN (LentiSH36_00360): 50S ribosomal protein L14 [K02874]
- rplO (LentiSH36_00371): 50S ribosomal protein L15 [K02876]
- rplP (LentiSH36_00352): 50S ribosomal protein L16 [K02878]
- rplQ (LentiSH36_00377): 50S ribosomal protein L17 [K02879]
- rplR (LentiSH36_00366): 50S ribosomal protein L18 [K02881]
- rplS (LentiSH36_01517): 50S ribosomal protein L19 [K02884]
- rplT (LentiSH36_02524): 50S ribosomal protein L20 [K02887]
- rplU (LentiSH36_01305): 50S ribosomal protein L21 [K02888]
- rplV (LentiSH36_00350): 50S ribosomal protein L22 [K02890]
- rplW (LentiSH36_00346): 50S ribosomal protein L23 [K02892]
- rplX (LentiSH36_00361): 50S ribosomal protein L24 [K02895]
- rplY (LentiSH36_00765): 50S ribosomal protein L25 [K02897]
- rpmA (LentiSH36_01304): 50S ribosomal protein L27 [K02899]
- rpmB (LentiSH36_01941): 50S ribosomal protein L28 [K02902]
- rpmC (LentiSH36_00358): 50S ribosomal protein L29 [K02904]
- rpmD (LentiSH36_00368): 50S ribosomal protein L30 [K02907]
- rpmE (LentiSH36_01518): 50S ribosomal protein L31 [K02909]
- rpmF (LentiSH36_01078): 50S ribosomal protein L32 [K02911]
- rpmG (LentiSH36_01756): 50S ribosomal protein L33 [K02913]
- rpmH (LentiSH36_00403): 50S ribosomal protein L34 [K02914]
- rpmI (LentiSH36_02525): 50S ribosomal protein L35 [K02916]
- rpmJ (LentiSH36_02316): 50S ribosomal protein L36 [K02919]
- LentiSH36_02374: 16S ribosomal RNA [K01977]
- LentiSH36_02510: 16S ribosomal RNA [K01977]
- LentiSH36_02507: 23S ribosomal RNA [K01980]
- LentiSH36_02371: 23S ribosomal RNA [K01980]
- LentiSH36_02506: 5S ribosomal RNA [K01985]
- LentiSH36_02370: 5S ribosomal RNA [K01985]
